MapMan bin: Carbohydrate metabolism > oxidative pentose phosphate pathway > non-oxidative phase > transketolase
Species: Cenchrus purpureus
Database: MapMan bin assignment (PLAZA 5.0)
Identifier: 3.9.2.3
Parent bin: Carbohydrate metabolism > oxidative pentose phosphate pathway > non-oxidative phase

Genes assigned to this bin (6):
- GWHGAORA017489
- GWHGAORA017502
- GWHGAORA030928
- GWHGAORA030958
- GWHGAORA045448
- GWHGAORA053782
